A KEGG organism pathway
Organism: Marinibacterium anthonyi (Prokaryotes > Bacteria > Alphaproteobacteria > Marinibacterium)
Derived from the reference map by orthology, which does not show that the pathway is active here.

Genes
* ligA (LA6_002825): DNA ligase (NAD+) [K01972; EC 6.5.1.2]
* dnaE1 (LA6_003963): DNA polymerase III subunit alpha [K02337; EC 2.7.7.7]
* dnaN (LA6_000002): DNA polymerase III subunit beta [K02338; EC 2.7.7.7]
* LA6_000288: DNA polymerase III subunit delta [K02340; EC 2.7.7.7]
* dnaX_2 (LA6_001622): DNA polymerase III subunit delta' [K02341; EC 2.7.7.7]
* polC (LA6_000511): DNA polymerase III subunit epsilon [K02342; EC 2.7.7.7]
* dnaQ (LA6_005112): DNA polymerase III subunit epsilon [K02342; EC 2.7.7.7]
* dnaX_1 (LA6_000614): DNA polymerase III subunit gamma/tau [K02343; EC 2.7.7.7]
* ssb_1 (LA6_002852): single-strand DNA-binding protein [K03111]
* ssb_2 (LA6_006051): single-strand DNA-binding protein [K03111]
* ssb_3 (LA6_006246): single-strand DNA-binding protein [K03111]
* mutS (LA6_005094): DNA mismatch repair protein MutS [K03555]
* mutL (LA6_004800): DNA mismatch repair protein MutL [K03572]
* xseA (LA6_001509): exodeoxyribonuclease VII large subunit [K03601; EC 3.1.11.6]
* xseB (LA6_004931): exodeoxyribonuclease VII small subunit [K03602; EC 3.1.11.6]
* uvrD (LA6_003652): ATP-dependent DNA helicase UvrD/PcrA/SRS2 [K03657; EC 5.6.2.4]
* uvrD1 (LA6_003683): ATP-dependent DNA helicase UvrD/PcrA/SRS2 [K03657; EC 5.6.2.4]
* LA6_003426: DNA adenine methylase [K06223; EC 2.1.1.72]
* recJ (LA6_001304): single-stranded-DNA-specific exonuclease [K07462; EC 3.1.-.-]

The pathway described above: Mismatch repair - Marinibacterium anthonyi
KEGG pathway manh03430
Class: Genetic Information Processing > Replication and repair

DNA mismatch repair (MMR) is a highly conserved biological pathway that plays a key role in maintaining genomic stability. MMR corrects DNA mismatches generated during DNA replication, thereby preventing mutations from becoming permanent in dividing cells. MMR also suppresses homologous recombination and was recently shown to play a role in DNA damage signaling. Defects in MMR are associated with genome-wide instability, predisposition to certain types of cancer including HNPCC, resistance to certain chemotherapeutic agents, and abnormalities in meiosis and sterility in mammalian systems. The Escherichia coli MMR pathway has been extensively studied and is well characterized. In E. coli, the mismatch-activated MutS-MutL-ATP complex licenses MutH to incise the nearest unmethylated GATC sequence. UvrD and an exonuclease generate a gap. This gap is filled by pol III and DNA ligase. The GATC sites are then methylated by Dam. Several human MMR proteins have been identified based on their homology to E. coli MMR proteins. These include human homologs of MutS and MutL. Although E. coli MutS and MutL proteins are homodimers, human MutS and MutL homologs are heterodimers. The role of hemimethylated dGATC sites as a signal for strand discrimination is not conserved from E. coli to human. Human MMR is presumed to be nick-directed in vivo, and is thought to discriminate daughter and template strands using a strand-specific nick.
